Organism: Zostera marina
Source: MapMan bin assignment (PLAZA 5.0)

Genes assigned to this bin (2):
- Zosma05g19700
- Zosma05g32880

MapMan bin: Protein biosynthesis > ribosome biogenesis > large ribosomal subunit (LSU) > LSU proteome > component RPL26
Identifier: 17.1.2.1.26
Parent bin: Protein biosynthesis > ribosome biogenesis > large ribosomal subunit (LSU) > LSU proteome
